EGFR tyrosine kinase inhibitor resistance - Bubalus kerabau (carabao)
KEGG pathway bke01521
Organism: Bubalus kerabau (carabao) (Eukaryotes > Animals > Mammals > Artiodactyla)
Projected from a reference pathway through KEGG orthologs, so not all of it need apply to this organism.
Only part of this genome's gene assignments is listed here.
Class: Human Diseases > Drug resistance: antineoplastic

EGFR is a tyrosine kinase that participates in the regulation of cellular homeostasis. EGFR also serves as a stimulus for cancer growth. EGFR gene mutations and protein overexpression, both of which activate down- stream pathways, are associated with cancers, especially lung cancer. Several tyrosine kinase inhibitor (TKI) therapies against EGFR are currently administered and are initially effective in cancer patients who have EGFR mutations or aberrant activation of EGFR. However, the development of TKI resistance is common and results in the recurrence of tumors. Studies over the last decade have identified mechanisms that drive resistance to EGFR TKI treatment. Most outstanding mechanisms are: the secondary EGFR mutation (T790M), activation of alternative pathways (c-Met, HGF, AXL), aberrance of the downstream pathways (K-RAS mutations, loss of PTEN), impairment of the EGFR-TKIs-mediated apoptosis pathway (BCL2-like 11/BIM deletion polymorphism), histologic transformation, etc.

Interactions and regulation (reference wiring, genes placed by orthology)
- Key: -> activation, -| inhibition, => induced expression, =| repressed expression, --- binding, -+- dissociation, ..> indirect effect, -/- lost interaction, ... state change.
- EGF -> EGFR; the complex of ERBB2 + EGFR; the complex of EGFR + ERBB3
- the complex of ERBB2 + EGFR -> JAK1/JAK2; SRC; GAB1; PLCG1/PLCG2; SHC1 group (SHC1, SHC2, SHC3, SHC4)
- SRC -> STAT3 (phosphorylation)
- JAK1/JAK2 -> STAT3 (phosphorylation)
- STAT3 --- STAT3
- GAB1 -> PIK3CA group (PIK3CA, PIK3CB, PIK3CD, PIK3R2, PIK3R1, PIK3R3)
- PIK3CA group -> Phosphatidylinositol-3,4,5-trisphosphate
- Phosphatidylinositol-3,4,5-trisphosphate -> AKT2/AKT1/AKT3
- AKT2/AKT1/AKT3 -> MTOR (phosphorylation)
- AKT2/AKT1/AKT3 -| BAD; GSK3B; FOXO3 (phosphorylation)
- FOXO3 => BCL2L11
- MTOR -> RPS6KB1/RPS6KB2 (phosphorylation)
- MTOR -| EIF4EBP1 (phosphorylation)
- RPS6KB1/RPS6KB2 -> 129656304 [RP-S6e]
- SHC1 group -> GRB2
- GRB2 -> SOS2/SOS1
- SOS2/SOS1 -> HRAS/KRAS/NRAS
- HRAS/KRAS/NRAS -> BRAF/RAF1/ARAF
- BRAF/RAF1/ARAF -> MAP2K1/MAP2K2 (phosphorylation)
- MAP2K1/MAP2K2 -> MAPK1/MAPK3 (phosphorylation)
- MAPK1/MAPK3 -| BCL2L11 (phosphorylation)
- BCL2L11 -> BAX
- BCL2L11 -| BCL2L1; BCL2
- BCL2L1 -| BAX
- BCL2 -| BAX
- PLCG1/PLCG2 -> Diacylglycerol
- Diacylglycerol -> PRKCA/PRKCB/PRKCG
- PRKCA/PRKCB/PRKCG -> BRAF/RAF1/ARAF (indirect effect)
- EGFR -> JAK1/JAK2; SRC; GAB1; PLCG1/PLCG2; SHC1 group
- the complex of EGFR + ERBB3 -> JAK1/JAK2; SRC; GAB1; PLCG1/PLCG2; SHC1 group
- Gefitinib (JP19/USAN/INN) -| EGFR (missing interaction)
- Erlotinib (INN) -| EGFR (missing interaction)
- NRG2 -> the complex of EGFR + ERBB3; the complex of ERBB3 + ERBB2
- the complex of ERBB3 + ERBB2 -> JAK1/JAK2; SRC; GAB1; PLCG1/PLCG2; SHC1 group
- PTEN -| Phosphatidylinositol-3,4,5-trisphosphate (missing interaction)
- HGF -> the complex of MET + ERBB3; MET
- MET -> ERBB3 (phosphorylation)
- MET -> JAK1/JAK2; SRC; GAB1; PLCG1/PLCG2; SHC1 group
- the complex of MET + ERBB3 -> JAK1/JAK2; SRC; GAB1; PLCG1/PLCG2; SHC1 group
- IGF1 -> IGF1R
- IGF1R -> JAK1/JAK2; SRC; GAB1; PLCG1/PLCG2; SHC1 group
- VEGFA -> KDR
- KDR -> JAK1/JAK2; SRC; GAB1; PLCG1/PLCG2; SHC1 group
- PDGFA group (PDGFA, PDGFB, PDGFD, PDGFC) -> PDGFRA/PDGFRB
- PDGFRA/PDGFRB -> JAK1/JAK2; SRC; GAB1; PLCG1/PLCG2; SHC1 group
- NF1 -| HRAS/KRAS/NRAS (missing interaction)
- GAS6 -> AXL
- AXL -> JAK1/JAK2; SRC; GAB1; PLCG1/PLCG2; SHC1 group
- IL6 -> IL6R
- IL6R -> JAK1/JAK2; SRC; GAB1; PLCG1/PLCG2; SHC1 group
- FGFR2/FGFR3 -> JAK1/JAK2; SRC; GAB1; PLCG1/PLCG2; SHC1 group

Genes
- PIK3CA (129643848): phosphatidylinositol-4,5-bisphosphate 3-kinase catalytic subunit alpha/beta/delta [K00922; EC 2.7.1.153]
- PIK3CB (129644127): phosphatidylinositol-4,5-bisphosphate 3-kinase catalytic subunit alpha/beta/delta [K00922; EC 2.7.1.153]
- PIK3CD (129653077): phosphatidylinositol-4,5-bisphosphate 3-kinase catalytic subunit alpha/beta/delta [K00922; EC 2.7.1.153]
- PTEN (129636851): phosphatidylinositol-3,4,5-trisphosphate 3-phosphatase and dual-specificity protein phosphatase PTEN [K01110; EC 3.1.3.16, 3.1.3.48, 3.1.3.67]
- PLCG1 (129625944): phosphatidylinositol phospholipase C, gamma-1 [K01116; EC 3.1.4.11]
- BAD (129652381): Bcl-2-antagonist of cell death [K02158]
- BAX (129632171): apoptosis regulator BAX [K02159]
- BCL2 (129636234): apoptosis regulator Bcl-2 [K02161]
- PIK3R2 (129623668): phosphoinositide-3-kinase regulatory subunit alpha/beta/delta [K02649]
- PIK3R1 (129633234): phosphoinositide-3-kinase regulatory subunit alpha/beta/delta [K02649]
- PIK3R3 (129655509): phosphoinositide-3-kinase regulatory subunit alpha/beta/delta [K02649]
- PRKCA (129648527): classical protein kinase C alpha type [K02677; EC 2.7.11.13]
- HRAS (129652171): GTPase HRas [K02833]
- 129656304: 40S ribosomal protein S6-like [K02991]
- GSK3B (129643572): glycogen synthase kinase 3 beta [K03083; EC 2.7.11.26]
- SOS2 (129621308): son of sevenless [K03099]
- SOS1 (129622942): son of sevenless [K03099]
- EGF (129657394): epidermal growth factor [K04357]
- PDGFA (129637453): platelet-derived growth factor subunit A [K04359]
- EGFR (129634993): epidermal growth factor receptor [K04361; EC 2.7.10.1]
- PDGFRA (129657862): platelet-derived growth factor receptor alpha [K04363; EC 2.7.10.1]
- GRB2 (129648635): growth factor receptor-bound protein 2 [K04364]
- BRAF (129659580): B-Raf proto-oncogene serine/threonine-protein kinase [K04365; EC 2.7.11.1]
- RAF1 (129634939): RAF proto-oncogene serine/threonine-protein kinase [K04366; EC 2.7.11.1]
- MAP2K1 (129620923): mitogen-activated protein kinase kinase 1 [K04368; EC 2.7.12.2]
- MAP2K2 (129627606): mitogen-activated protein kinase kinase 2 [K04369; EC 2.7.12.2]
- MAPK1 (129629641): mitogen-activated protein kinase 1/3 [K04371; EC 2.7.11.24]
- MAPK3 (129637806): mitogen-activated protein kinase 1/3 [K04371; EC 2.7.11.24]
- JAK2 (129650039): Janus kinase 2 [K04447; EC 2.7.10.2]
- AKT2 (129630832): RAC serine/threonine-protein kinase [K04456; EC 2.7.11.1]
- AKT1 (129633877): RAC serine/threonine-protein kinase [K04456; EC 2.7.11.1]
- AKT3 (129652971): RAC serine/threonine-protein kinase [K04456; EC 2.7.11.1]
- BCL2L1 (129625823): Bcl-2-like 1 (apoptosis regulator Bcl-X) [K04570]
- RPS6KB1 (129649709): ribosomal protein S6 kinase beta [K04688; EC 2.7.11.1]
- RPS6KB2 (129652260): ribosomal protein S6 kinase beta [K04688; EC 2.7.11.1]
- STAT3 (129648973): signal transducer and activator of transcription 3 [K04692]
- IL6R (129654689): interleukin 6 receptor [K05055]
- ERBB2 (129649034): receptor tyrosine-protein kinase erbB-2 [K05083; EC 2.7.10.1]
- ERBB3 (129649731): receptor tyrosine-protein kinase erbB-3 [K05084; EC 2.7.10.1]
- IGF1R (129634393): insulin-like growth factor 1 receptor [K05087; EC 2.7.10.1]
- PDGFRB (129635465): platelet-derived growth factor receptor beta [K05089; EC 2.7.10.1]
- FGFR2 (129636486): fibroblast growth factor receptor 2 [K05093; EC 2.7.10.1]
- FGFR3 (129658179): fibroblast growth factor receptor 3 [K05094; EC 2.7.10.1]
- KDR (129657874): kinase insert domain protein receptor [K05098; EC 2.7.10.1]
- MET (129659167): proto-oncogene tyrosine-protein kinase Met [K05099; EC 2.7.10.1]
- AXL (129632340): AXL receptor tyrosine kinase [K05115; EC 2.7.10.1]
- IL6 (129659014): interleukin 6 [K05405]
- VEGFA (129645852): vascular endothelial growth factor A [K05448]
- PDGFD (129628055): platelet derived growth factor C/D [K05450]
- PDGFC (129629520): platelet derived growth factor C/D [K05450]
- NRG2 (129633380): neuregulin 2 [K05456]
- IGF1 (129648700): insulin-like growth factor 1 [K05459]
- HGF (129658532): hepatocyte growth factor [K05460]
- GAS6 (129624796): growth arrest-specific 6 [K05464]
- SRC (129625921): tyrosine-protein kinase Src [K05704; EC 2.7.10.2]
- PLCG2 (129630901): phosphatidylinositol phospholipase C, gamma-2 [K05859; EC 3.1.4.11]
- SHC1 (129654671): SHC-transforming protein 1 [K06279]
- MTOR (129653055): serine/threonine-protein kinase mTOR [K07203; EC 2.7.11.1]
- EIF4EBP1 (129643015): eukaryotic translation initiation factor 4E binding protein 1 [K07205]
- KRAS (129646279): GTPase KRas [K07827]
- NRAS (129654901): GTPase NRas [K07828]
- NF1 (129649593): neurofibromin 1 [K08052]
- ARAF (129638604): A-Raf proto-oncogene serine/threonine-protein kinase [K08845; EC 2.7.11.1]
- FOXO3 (129619834): forkhead box protein O3 [K09408]
- GAB1 (129629999): GRB2-associated-binding protein 1 [K09593]
- JAK1 (129655319): Janus kinase 1 [K11217; EC 2.7.10.2]
- BCL2L11 (129622725): Bcl-2-like protein 11 [K16341]
- PDGFB (129642495): platelet-derived growth factor subunit B [K17386]
- SHC2 (129642198): SHC-transforming protein 2 [K17447]
- SHC3 (129651700): SHC-transforming protein 3 [K17448]
- SHC4 (129621498): SHC-transforming protein 4 [K17449]
- PRKCB (129637479): classical protein kinase C beta type [K19662; EC 2.7.11.13]
- PRKCG (129630740): classical protein kinase C gamma type [K19663; EC 2.7.11.13]
